Protein biosynthesis > translation initiation > Pre-Initiation Complex (PIC) module > eIF2 Met-tRNA binding factor activity > eIF2-GDP recycling complex (eIF2B) > component eIF2B-alpha
Brassica napus, MapMan bin assignment (PLAZA 5.0)

Identifier: 17.4.1.2.3.1
Parent bin: Protein biosynthesis > translation initiation > Pre-Initiation Complex (PIC) module > eIF2 Met-tRNA binding factor activity > eIF2-GDP recycling complex (eIF2B)

Genes assigned to this bin (6):
C02p29850, A07p38520, A06p00710, C06p46700, C06p09640, A02p17960
